L-proline biosynthesis I

Organism: Mimulus guttatus
Source: MguttatusCyc enzyme list, placed on PMN pathways by enzyme name (computationally predicted pathway/genome database)

Reactions in order:
1. L-glutamate + ATP => γ-L-glutamyl 5-phosphate + ADP (EC 2.7.2.11; GLUTKIN-RXN)
   enzyme: glutamate 5-kinase, encoded by Migut.L01967, Migut.F00741, Migut.F01286
2. γ-L-glutamyl 5-phosphate + NADPH + H+ => L-glutamate 5-semialdehyde + phosphate + NADP+ (EC 1.2.1.41; GLUTSEMIALDEHYDROG-RXN)
   enzyme: glutamate-5-semialdehyde dehydrogenase, encoded by Migut.L01967, Migut.F00741, Migut.F01286
3. L-glutamate 5-semialdehyde <=> H+ + H2O + (S)-1-pyrroline-5-carboxylate (SPONTPRO-RXN; spontaneous)
4. (S)-1-pyrroline-5-carboxylate + NAD(P)H + 2 H+ => L-proline + NAD(P)+ (EC 1.5.1.2; PYRROLINECARBREDUCT-RXN)
   enzyme: pyrroline-5-carboxylate reductase, encoded by Migut.K00123

Genes (4): Migut.L01967, Migut.F00741, Migut.F01286, Migut.K00123

Identifier: PROSYN-PWY
Pathway class: L-proline Biosynthesis
Linked pathways: L-glutamate -> L-glutamate Biosynthesis
Evidence in the reference record: experimental
